NAC010 targets
Arabidopsis thaliana, PlantRegMap

Transcription factor gene: AT1G28470

Targets with a motif in open or footprinted chromatin (270):
2-Cys Prx B, A/N-InvD, ABCB4, ABCF2, ADH1, AIG2L, APD2, APK2A, APX3, ARFA1E, AT1G02813, AT1G05220, AT1G07500, AT1G09176, AT1G13380, AT1G14810, AT1G15680, AT1G17310, AT1G17510, AT1G18900, AT1G20750, AT1G20760, AT1G22651, AT1G24080, AT1G24090,
AT1G26410, AT1G29100, AT1G30680, AT1G30757, AT1G34050, AT1G48953, AT1G49140, AT1G49150, AT1G49900, AT1G51840, AT1G52430, AT1G52450, AT1G52565, AT1G61880, AT1G62870, AT1G64850, AT1G65150, AT1G65160, AT1G68950, AT1G69030, AT1G69630, AT1G71070, AT1G73340, AT1G73980, AT1G74448,
AT1G74450, AT1G76994, AT1G77480, AT1G77730, AT1G77890, AT1G77992, AT1G80530, AT1G80980, AT1G80990, AT2G02370, AT2G02660, AT2G18190, AT2G18193, AT2G19700, AT2G21510, AT2G22360, AT2G22650, AT2G22660, AT2G23060, AT2G25830, AT2G30840, AT2G33855, AT2G37320, AT2G38790, AT2G38823,
AT2G40081, AT2G41170, AT2G41730, AT2G43960, AT2G44710, AT2G45590, AT2G46620, AT2G46995, AT3G01190, AT3G02460, AT3G02590, AT3G05170, AT3G05350, AT3G06780, AT3G10760, AT3G11415, AT3G14100, AT3G15040, AT3G19240, AT3G19508, AT3G22850, AT3G24100, AT3G25573, AT3G26720, AT3G27880,
AT3G46890, AT3G51670, AT3G52350, AT3G53490, AT3G53980, AT3G56360, AT3G57000, AT3G57020, AT3G57380, AT3G59080, AT3G60340, AT3G60410, AT3G61340, AT3G62280, AT3G62285, AT4G02715, AT4G03435, AT4G03600, AT4G04925, AT4G08730, AT4G08740, AT4G09630, AT4G12735, AT4G28330, AT4G28460,
AT4G35030, AT4G38552, AT4G38560, AT4G39270, AT5G01460, AT5G02730, AT5G02950, AT5G03450, AT5G03452, AT5G04980, AT5G06280, AT5G06970, AT5G08535, AT5G10980, AT5G11850, AT5G12050, AT5G12980, AT5G14980, AT5G15190, AT5G18490, AT5G22040, AT5G24040, AT5G24080, AT5G25475, AT5G35690,
AT5G36002, AT5G38500, AT5G39240, AT5G40690, AT5G46680, AT5G47290, AT5G47300, AT5G48460, AT5G49200, AT5G49210, AT5G51840, AT5G53960, AT5G54450, AT5G57300, AT5G57310, AT5G57480, AT5G57960, AT5G57970, AT5G60250, AT5G60285, AT5G64541, AT5G67550, ATB' ALPHA, ATGSTF13, ATMAP65-6,
BAG2, BIGYIN, BRX, bZIP16, BZIP49, CAM3, CDC25, CEP2, CI51, CRK36, CUE1, CYCD3;2, CYCD3;3, CYP97B3, DBR1, DEG5, DGK2, DIP2, DREB2C, EBS5, EDA7, EIF4B2, ELF4, EMB2770, ERD1,
EXL5, FHY1, FLS5, ftsh10, GAD5, GAE2, GLP10, GLX2-5, GMI1, GOX3, GRP2B, GXMT1, HAK5, HDG4, HIR2, ICK1, KTF1, LBD41, LCR60, LGT8, LHB1B1, LQY1, MAPKKK13, MC1, MGT7,
MIOX2, MIR164c, MOS2, MUR3, MYB45, MYC2, NAC010, NDA1, NTMC2T6.2, OFP17, ORP2A, OVA4, PAD2, PBA1, PHB5, PHYB, PLL5, PP2-B10, PTAC16, PUB19, RAD23C, RLP36, ROC4, ROPGAP3, RR10,
RS31a, SEN2, SIGA, SIP4, SKdZeta, SKIP4, SNRK2.3, SPPA, SPPL2, SRO2, TAPX, TIL, TPI, UGT73C6, VPS26A, WAK2, WLIM2a, WRKY25, YUC8, ZF3
